Organism: Helianthus annuus
Source: MapMan bin assignment (PLAZA 5.0)

Genes assigned to this bin (11):
HanXRQChr03g0092721, HanXRQChr13g0424541, HanXRQChr03g0092671, HanXRQChr03g0092701, HanXRQChr03g0076211, HanXRQChr03g0092691, HanXRQChr03g0092441, HanXRQChr16g0498221, HanXRQChr11g0337141, HanXRQChr03g0092681, HanXRQChr03g0092591

MapMan bin: Protein biosynthesis > ribosome biogenesis > small ribosomal subunit (SSU) > SSU proteome > component RPS15
Identifier: 17.1.3.1.16
Parent bin: Protein biosynthesis > ribosome biogenesis > small ribosomal subunit (SSU) > SSU proteome
